A KEGG organism pathway
Organism: Advenella kashmirensis (Prokaryotes > Bacteria > Betaproteobacteria > Advenella)
The steps and any description are KEGG's general ones. This genome's genes are matched to them by orthology.

## Reaction sequence 1
(1) Carbamoyl phosphate + L-Ornithine => L-Citrulline. Carbamoyl phosphate + L-Ornithine <=> Orthophosphate + L-Citrulline (R01398, EC 2.1.3.3). Catalysed by ornithine carbamoyltransferase: TKWG_15095.
(2) L-Citrulline + L-Aspartate => N-(L-Arginino)succinate. ATP + L-Citrulline + L-Aspartate <=> AMP + Diphosphate + N-(L-Arginino)succinate (R01954, EC 6.3.4.5). Catalysed by argininosuccinate synthase: TKWG_15100.
(3) N-(L-Arginino)succinate => L-Arginine + Fumarate. N-(L-Arginino)succinate <=> Fumarate + L-Arginine (R01086, EC 4.3.2.1). Catalysed by argininosuccinate lyase: TKWG_14105.

## Reaction sequence 2 (genes listed for only part of it)
(1) L-Glutamate => N-Acetyl-L-glutamate. Reaction R00259. No gene is listed for this step.
(2) N-Acetyl-L-glutamate => N-Acetyl-L-glutamate 5-phosphate. ATP + N-Acetyl-L-glutamate <=> ADP + N-Acetyl-L-glutamate 5-phosphate (R02649, EC 2.7.2.8). Catalysed by acetylglutamate kinase: TKWG_03520.
(3) N-Acetyl-L-glutamate 5-phosphate => N-Acetyl-L-glutamate 5-semialdehyde. Reaction R03443. No gene is listed for this step.
(4) N-Acetyl-L-glutamate 5-semialdehyde => N-Acetylornithine. N-Acetylornithine + 2-Oxoglutarate <=> N-Acetyl-L-glutamate 5-semialdehyde + L-Glutamate (R02283, EC 2.6.1.11). Catalysed by acetylornithine/N-succinyldiaminopimelate aminotransferase: argD (TKWG_02125).
(5) N-Acetylornithine + Carbamoyl phosphate => N-Acetyl-L-citrulline. Reaction R07245. No gene is listed for this step.
(6) N-Acetyl-L-citrulline => L-Citrulline. N-Acetyl-L-citrulline + H2O <=> Acetate + L-Citrulline (R09107, EC 3.5.1.16). Catalysed by acetylornithine deacetylase: TKWG_01365.
(7) L-Citrulline + L-Aspartate => N-(L-Arginino)succinate. Reaction R01954 (TKWG_15100), as in step 2 of reaction sequence 1.
(8) N-(L-Arginino)succinate => L-Arginine + Fumarate. Reaction R01086 (TKWG_14105), as in step 3 of reaction sequence 1.

## Further reactions
L-Glutamine => Carbamoyl phosphate. 2 ATP + L-Glutamine + HCO3- + H2O <=> 2 ADP + Orthophosphate + L-Glutamate + Carbamoyl phosphate (R00575, EC 6.3.5.5). Catalysed by carbamoyl-phosphate synthase large subunit: carB (TKWG_08460); carbamoyl-phosphate synthase small subunit: TKWG_08455.
N-Acetylornithine => L-Ornithine. N-Acetylornithine + H2O <=> Acetate + L-Ornithine (R00669, EC 3.5.1.16). Catalysed by acetylornithine deacetylase: TKWG_01365.
L-Arginine => L-Ornithine + Urea. L-Arginine + H2O <=> L-Ornithine + Urea (R00551, EC 3.5.3.1). Catalysed by arginase: TKWG_24915.
L-Glutamate <=> Ammonia. L-Glutamate + NADP+ + H2O <=> 2-Oxoglutarate + Ammonia + NADPH + H+ (R00248, EC 1.4.1.4). Catalysed by glutamate dehydrogenase (NADP+): TKWG_17350.
L-Glutamine => Ammonia. L-Glutamine + H2O <=> L-Glutamate + Ammonia (R00256, EC 6.3.5.5). Catalysed by carbamoyl-phosphate synthase large subunit: carB; carbamoyl-phosphate synthase small subunit: TKWG_08455.
Urea => Ammonia + HCO3-. Urea + 2 H2O <=> HCO3- + 2 Ammonia (R13420, EC 3.5.1.5). Catalysed by urease subunit alpha: ureC (TKWG_07855); urease subunit beta: TKWG_07850, TKWG_12840; urease subunit gamma: TKWG_07845, ureA (TKWG_12830).
2-Oxoglutarate => L-Glutamate. L-Aspartate + 2-Oxoglutarate <=> Oxaloacetate + L-Glutamate (R00355, EC 2.6.1.1). Catalysed by aspartate aminotransferase: TKWG_05430.

The pathway described above: Arginine biosynthesis - Advenella kashmirensis
KEGG pathway aka00220
Class: Metabolism > Amino acid metabolism

## Modules complete in this genome
Arginine biosynthesis, ornithine => arginine (M00844)
